Lipid metabolism > lipid A biosynthesis > UDP-N-acetylglucosamine O-acyltransferase (LpxA)
Zea mays, MapMan bin assignment (PLAZA 5.0)

Identifier: 5.6.1
Parent bin: Lipid metabolism > lipid A biosynthesis

Genes assigned to this bin (1):
- LOC100272846 (uncharacterized LOC100272846)
